Organism: Mus musculus
Source: Rat Genome Database disease ontology annotations
Evidence codes: ISO sequence orthology

Genes annotated directly (41):
- Zmym3 (zinc finger, MYM-type 3): ISO from ClinVar PMID:25741868
- Trio (triple functional domain (PTPRF interacting)): ISO from ClinVar PMID:25741868
- Setd5 (SET domain containing 5): ISO from ClinVar PMID:25741868
- Fgfr1 (fibroblast growth factor receptor 1): ISO from ClinVar PMID:16757108
- Nipbl (NIPBL cohesin loading factor): ISO from ClinVar PMID:25741868
- Ep300 (E1A binding protein p300): ISO from ClinVar PMID:25741868
- Rybp (RING1 and YY1 binding protein): ISO from ClinVar PMID:25741868
- Ehmt1 (euchromatic histone methyltransferase 1): ISO from ClinVar PMID:15805155
- Itpr1 (inositol 1,4,5-trisphosphate receptor 1): ISO from ClinVar PMID:25741868
- Nf1 (neurofibromin 1): ISO from ClinVar PMID:10712197
- Slc12a2 (solute carrier family 12, member 2): ISO from ClinVar PMID:25741868
- Ube3b (ubiquitin protein ligase E3B): ISO from ClinVar PMID:23687348
- Hoxa2 (homeobox A2): ISO PMID:18394579
- Iqsec2 (IQ motif and Sec7 domain 2): ISO from ClinVar PMID:28492532
- Fgd1 (FYVE, RhoGEF and PH domain containing 1): ISO from ClinVar PMID:11093277
- Zbtb10 (zinc finger and BTB domain containing 10): ISO from ClinVar PMID:25741868
- Zmiz1 (zinc finger, MIZ-type containing 1): ISO from ClinVar PMID:25741868
- Chd7 (chromodomain helicase DNA binding protein 7): ISO from ClinVar PMID:16400610
- Asxl1 (ASXL transcriptional regulator 1): ISO from ClinVar PMID:25741868
- Pex6 (peroxisomal biogenesis factor 6): ISO from ClinVar PMID:15542397
- Cul4b (cullin 4B): ISO from ClinVar PMID:17236139
- Fgfr2 (fibroblast growth factor receptor 2): ISO from ClinVar PMID:16501574
- Rara (retinoic acid receptor, alpha): ISO from ClinVar PMID:15193451
- Mycn (Mycn proto-oncogene, bHLH transcription factor): ISO from ClinVar PMID:25741868
- Zfp532 (zinc finger protein 532): ISO from ClinVar PMID:25741868
- Asxl2 (ASXL transcriptional regulator 2): ISO from ClinVar PMID:27693232
- Pus7 (pseudouridylate synthase 7): ISO from ClinVar PMID:25741868
- Cenpf (centromere protein F): ISO from ClinVar PMID:25741868
- Nubpl (nucleotide binding protein-like): ISO from ClinVar PMID:20818383
- Scn8a (sodium channel, voltage-gated, type VIII, alpha): ISO from ClinVar PMID:25741868
- Stag2 (STAG2 cohesin complex component): ISO from ClinVar PMID:28492532
- Ash1l (ASH1 like histone lysine methyltransferase): ISO from ClinVar PMID:25741868
- Gls (glutaminase): ISO from ClinVar PMID:25741868
- Prkra (protein kinase, interferon inducible double stranded RNA dependent activator): ISO from CTD PMID:25554729
- Kmt2a (lysine (K)-specific methyltransferase 2A): ISO from ClinVar PMID:22795537
- Cep41 (centrosomal protein 41): ISO from ClinVar PMID:22246503
- Crebbp (CREB binding protein): ISO from ClinVar PMID:25741868
- Mn1 (Mn1 proto-oncogene, transcriptional regulator): ISO from ClinVar PMID:25741868
- Bptf (bromodomain PHD finger transcription factor): ISO from ClinVar PMID:25741868
- Trpc5 (transient receptor potential cation channel, subfamily C, member 5): ISO from ClinVar PMID:25741868
- Nadk2 (NAD kinase 2, mitochondrial): ISO from ClinVar PMID:25741868

Genes annotated directly: ISO from ClinVar (5):
- Hcfc1 (host cell factor C1)
- Nsun2 (NOL1/NOP2/Sun domain family member 2)
- Fat4 (FAT atypical cadherin 4)
- Csnk2b (casein kinase 2, beta polypeptide)
- Piezo2 (piezo-type mechanosensitive ion channel component 2)

Further genes annotated to more specific terms (17):
Bmp5 Cdc45 Cdc6 Cdt1 Donson Fgf3 Gins3 Gmnn Hoxa1 Hspa9 Mcm3 Mcm5 Mcm7 Orc1 Orc4 Orc6 Szt2

Disease: Congenital Microtia
Malformation of external portion of EAR AURICLE.
Identifier: DOID:9001502
Synonyms: Anotia; Anotias; Congenital Microtias; microtia; microtias
Parent terms: is a auditory system disease; is a Congenital Abnormalities
Child terms with annotated genes: Meier-Gorlin syndrome (15); Microtia-Anotia (1); Microtia, Hearing Impairment, and Cleft Palate (1); Congenital Deafness with Inner Ear Agenesis, Microtia, and Microdontia (1); EVEN-PLUS SYNDROME (1)
